CTP biosynthesis via de novo pathway in Colletotrichum fioriniae PJ7

Class: Pyrimidine metabolism. Proteins placed by automatic annotation (unreviewed entries).

Sub-pathway: CTP from UDP
Step 2 of 2: CTP synthase (glutamine hydrolyzing) (EC 6.3.4.2). Genes: CFIO01_08657 (A0A010QR78)
  UTP + L-glutamine + ATP + H2O = CTP + L-glutamate + ADP + phosphate + 2 H(+) [RHEA:26426]
